UMP biosynthesis via de novo pathway in Actinotalea bogoriensis 69B4 = DSM 16987

Class: Pyrimidine metabolism. Proteins placed by automatic annotation (unreviewed entries).

Sub-pathway: (S)-dihydroorotate from bicarbonate
Step 1 of 3: carbamoyl-phosphate synthase (glutamine-hydrolyzing) (EC 6.3.5.5); glutaminase (EC 3.5.1.2). Genes: carA (N869_00645, A0A0A0C251)
  hydrogencarbonate + L-glutamine + 2 ATP + H2O = carbamoyl phosphate + L-glutamate + 2 ADP + phosphate + 2 H(+) [RHEA:18633]
  L-glutamine + H2O = L-glutamate + NH4(+) [RHEA:15889]
Step 1 of 3: carbamoyl-phosphate synthase (glutamine-hydrolyzing) (EC 6.3.5.5); carbamoyl-phosphate synthase (ammonia) (EC 6.3.4.16). Genes: carB (N869_00640, A0A0A0C262)
  hydrogencarbonate + L-glutamine + 2 ATP + H2O = carbamoyl phosphate + L-glutamate + 2 ADP + phosphate + 2 H(+) [RHEA:18633]
  hydrogencarbonate + NH4(+) + 2 ATP = carbamoyl phosphate + 2 ADP + phosphate + 2 H(+) [RHEA:18029]
Step 2 of 3: aspartate carbamoyltransferase (EC 2.1.3.2). Genes: pyrB (N869_00660, A0A0A0C4J6)
  carbamoyl phosphate + L-aspartate = N-carbamoyl-L-aspartate + phosphate + H(+) [RHEA:20013]
Step 3 of 3: dihydroorotase (EC 3.5.2.3). Genes: pyrC (N869_00655, A0A0A0C0V8)
  (S)-dihydroorotate + H2O = N-carbamoyl-L-aspartate + H(+) [RHEA:24296]

Sub-pathway: orotate from (S)-dihydroorotate (quinone route)
Step 1 of 1: dihydroorotate dehydrogenase (quinone) (EC 1.3.5.2). Genes: pyrD (N869_03830, A0A0A0BSP5)
  (S)-dihydroorotate + a quinone = orotate + a quinol [RHEA:30187]

Sub-pathway: UMP from orotate
Step 1 of 2: orotate phosphoribosyltransferase (EC 2.4.2.10). Genes: pyrE (N869_04810, A0A0A0BTF2)
  orotidine 5'-phosphate + diphosphate = orotate + 5-phospho-alpha-D-ribose 1-diphosphate [RHEA:10380]
Step 2 of 2: orotidine-5'-phosphate decarboxylase (EC 4.1.1.23). Genes: pyrF (N869_00635, A0A0A0C4J2)
  orotidine 5'-phosphate + H(+) = UMP + CO2 [RHEA:11596]
